Pathway: Pentose and glucuronate interconversions - Empedobacter stercoris
KEGG pathway este00040
Organism: Empedobacter stercoris (Prokaryotes > Bacteria > Bacteroidota > Empedobacter)
The steps and any description are KEGG's general ones. This genome's genes are matched to them by orthology.
Class: Metabolism > Carbohydrate metabolism

Reactions:
  UDP-glucose <=> UDP-glucuronate. UDP-glucose + H2O + 2 NAD+ <=> UDP-glucuronate + 2 NADH + 2 H+ (R00286, EC 1.1.1.22). Catalysed by UDPglucose 6-dehydrogenase: HNV03_00245, HNV03_12220.
  D-Ribulose 5-phosphate <=> D-Xylulose 5-phosphate (R01529, EC 5.1.3.1). Catalysed by ribulose-phosphate 3-epimerase: HNV03_09825.
